hydroxylated mugineic acid phytosiderophore biosynthesis

Organism: Saccharum spontaneum
Source: WildsugarcaneCyc enzyme list, placed on PMN pathways by enzyme name (computationally predicted pathway/genome database)

Identifier: PWY-5925
Synonyms: MA biosynthesis
Pathway class: Siderophore and Metallophore Biosynthesis
Linked pathways: 2'-deoxymugineate -> 2'-deoxymugineic acid phytosiderophore biosynthesis
Expected taxonomic range: Poales
Expected taxonomic range: Poales
References: PMID 11117263, 8061321, 11346963, 9952442

Summary (from the reference record of this pathway):
Graminaceous plants use the chelating method for iron absorption also referred to as Fe(III)-phytosiderophore transport or strategy II Fe-uptake. Fe-chelating compounds are secreted into the rhizopshere, these compounds have six coordination sites (3 -COOH, 2 -NH and 1 -OH) that bind to Fe. These compounds are called mugineate family siderophores and seven compounds have been identified. Extensive biochemical and physiological studies have resulted in the entire pathway being worked out along with the corresponding genes being cloned [PMID 8061321]. Variations in the amounts of phytosiderophore secreted leading to increased tolerance in some species allows the possibility of engineering the critical enzymes into non-resistant species[PMID 11346963]. Hordeum vulgare secretes very high amounts of mugineate's including the hydroxylated ones 3-epihydroxy-2'-deoxymugineate and 3-epihydroxymugineate and is also the most resistant to Fe-deficieny [PMID 9952442].

Reactions in order:
1. 2'-deoxymugineate + 2-oxoglutarate + dioxygen => H+ + mugineate + succinate + CO2 (EC 1.14.11.24; 1.14.11.24-RXN)
   enzyme: mugineic acid synthase, encoded by SSPON.02G0043200-1T, SSPON.02G0043200-3D, SSPON.02G0054840-2D, SSPON.02G0054850-2D, SSPON.02G0060000-1D, SSPON.04G0030530-2D, SSPON.02G0023820-1A, SSPON.02G0043200-1B, SSPON.02G0023820-2C, SSPON.02G0043200-2C, SSPON.02G0054840-1C, SSPON.02G0054850-1C, SSPON.02G0054850-1P, SSPON.04G0030530-1C
2. mugineate + 2-oxoglutarate + dioxygen => 3-epihydroxymugineate + succinate + CO2 (EC 1.14.11.25; RXN-7982)
   enzyme: mugineic acid,2-oxoglutarate:oxygen oxidoreductase (3-hydroxylating), encoded by SSPON.04G0019940-2D, SSPON.07G0028710-1B, SSPON.07G0037740-1D, SSPON.04G0019940-1A
3. 2'-deoxymugineate + 2-oxoglutarate + dioxygen => 3-epihydroxy-2'-deoxymugineate + succinate + CO2 + H+ (EC 1.14.11.25; RXN-7983)
   enzyme: 2'-deoxymugineic acid,2-oxoglutarate:oxygen oxidoreductase (3-hydroxylating), encoded by SSPON.04G0019940-2D, SSPON.07G0028710-1B, SSPON.07G0037740-1D, SSPON.04G0019940-1A

Genes (18): SSPON.02G0043200-1T, SSPON.02G0043200-3D, SSPON.02G0054840-2D, SSPON.02G0054850-2D, SSPON.02G0060000-1D, SSPON.04G0030530-2D, SSPON.02G0023820-1A, SSPON.02G0043200-1B, SSPON.02G0023820-2C, SSPON.02G0043200-2C, SSPON.02G0054840-1C, SSPON.02G0054850-1C, SSPON.02G0054850-1P, SSPON.04G0030530-1C, SSPON.04G0019940-2D, SSPON.07G0028710-1B, SSPON.07G0037740-1D, SSPON.04G0019940-1A
